A KEGG organism pathway
Organism: Tepidibacter hydrothermalis (Prokaryotes > Bacteria > Clostridia > Tepidibacter)
Derived from the reference map by orthology, which does not show that the pathway is active here.

[Reactions]
  1,3,4,6-Tetrachloro-1,4-cyclohexadiene => 2,4,5-Trichloro-2,5-cyclohexadiene-1-ol. 1,3,4,6-Tetrachloro-1,4-cyclohexadiene + H2O <=> 2,4,5-Trichloro-2,5-cyclohexadiene-1-ol + Hydrochloric acid (R05369, EC 3.8.1.5). Catalysed by haloalkane dehalogenase: P4S50_07335.
  2,4,5-Trichloro-2,5-cyclohexadiene-1-ol => 2,5-Dichloro-2,5-cyclohexadiene-1,4-diol. 2,4,5-Trichloro-2,5-cyclohexadiene-1-ol + H2O <=> 2,5-Dichloro-2,5-cyclohexadiene-1,4-diol + Hydrochloric acid (R05370, EC 3.8.1.5). Catalysed by haloalkane dehalogenase: P4S50_07335.
  Chloroacetic acid => Glycolate. Chloroacetic acid + H2O <=> Glycolate + Hydrochloric acid (R05287, EC 3.8.1.2). Catalysed by 2-haloacid dehalogenase: P4S50_17920.
  beta-1,2,3,4,5,6-Hexachlorocyclohexane => beta-2,3,4,5,6-Pentachlorocyclohexanol. beta-1,2,3,4,5,6-Hexachlorocyclohexane + H2O <=> beta-2,3,4,5,6-Pentachlorocyclohexanol + Hydrochloric acid (R07669, EC 3.8.1.5). Catalysed by haloalkane dehalogenase: P4S50_07335.
  beta-2,3,4,5,6-Pentachlorocyclohexanol => beta-2,3,5,6-Tetrachloro-1,4-cyclohexanediol. beta-2,3,4,5,6-Pentachlorocyclohexanol + H2O <=> beta-2,3,5,6-Tetrachloro-1,4-cyclohexanediol + Hydrochloric acid (R07670, EC 3.8.1.5). Catalysed by haloalkane dehalogenase: P4S50_07335.

The pathway described above: Chlorocyclohexane and chlorobenzene degradation - Tepidibacter hydrothermalis
KEGG pathway thyr00361
Class: Metabolism > Xenobiotics biodegradation and metabolism
